Organism: Chenopodium quinoa
Source: MapMan bin assignment (PLAZA 5.0)

Genes assigned to this bin (2):
- LOC110730100 (ribonuclease H2 subunit C-like)
- LOC110732625 (ribonuclease H2 subunit C-like)

MapMan bin: Cell cycle organisation > DNA replication > maturation > ribonuclease H2 complex > subunit C
Identifier: 13.2.4.1.3
Parent bin: Cell cycle organisation > DNA replication > maturation > ribonuclease H2 complex
